3-deoxy-D-manno-octulosonate biosynthesis in Fusobacterium ulcerans 12-1B

Class: Carbohydrate biosynthesis. Proteins placed by automatic annotation (unreviewed entries).

Sub-pathway: 3-deoxy-D-manno-octulosonate from D-ribulose 5-phosphate
Step 2 of 3: 3-deoxy-8-phosphooctulonate synthase (EC 2.5.1.55). Genes: kdsA (HMPREF0402_02757, H1PWG4)
  D-arabinose 5-phosphate + phosphoenolpyruvate + H2O = 3-deoxy-alpha-D-manno-2-octulosonate-8-phosphate + phosphate [RHEA:14053]
